N(7)-methylguanine-tRNA biosynthesis in Treponema maltophilum ATCC 51939

Class: tRNA modification. Proteins placed by automatic annotation (unreviewed entries).

Member: tRNA (guanine(46)-N(7))-methyltransferase (EC 2.1.1.33). Genes: trmB (HMPREF9194_00460, S3K648)
  guanosine(46) in tRNA + S-adenosyl-L-methionine = N(7)-methylguanosine(46) in tRNA + S-adenosyl-L-homocysteine [RHEA:42708]
